Atrazine degradation - Paenibacillus terrae
KEGG pathway pta00791
Organism: Paenibacillus terrae (Prokaryotes > Bacteria > Bacilli > Paenibacillus)
The steps and any description are KEGG's general ones. This genome's genes are matched to them by orthology.
Class: Metabolism > Xenobiotics biodegradation and metabolism

Reactions
- Urea-1-carboxylate => CO2. Urea-1-carboxylate + H2O <=> 2 CO2 + 2 Ammonia (R00005, EC 3.5.1.54). Catalysed by allophanate hydrolase: HPL003_26290.
- Biuret => Urea-1-carboxylate. Biuret + H2O <=> Urea-1-carboxylate + Ammonia (R05563, EC 3.5.1.84). Catalysed by biuret amidohydrolase: HPL003_26320, HPL003_26325.
